A KEGG organism pathway
Organism: Candidatus Carsonella ruddii DC (Prokaryotes > Bacteria > other Gammaproteobacteria > Carsonella)
Derived from the reference map by orthology, which does not show that the pathway is active here.

Reactions:
  D-Fructose 6-phosphate + D-Glyceraldehyde 3-phosphate <=> D-Erythrose 4-phosphate + D-Xylulose 5-phosphate (R01067, EC 2.2.1.1). Catalysed by transketolase: CRDC_00075.
  D-Erythrose 4-phosphate + D-Fructose 6-phosphate => Sedoheptulose 7-phosphate + D-Glyceraldehyde 3-phosphate. Sedoheptulose 7-phosphate + D-Glyceraldehyde 3-phosphate <=> D-Erythrose 4-phosphate + D-Fructose 6-phosphate (R08575, EC 2.2.1.2). Catalysed by transaldolase: CRDC_00705.
  Sedoheptulose 7-phosphate + D-Glyceraldehyde 3-phosphate <=> D-Ribose 5-phosphate + D-Xylulose 5-phosphate (R01641, EC 2.2.1.1). Catalysed by transketolase: CRDC_00075.
  D-Xylulose 5-phosphate => D-Ribulose 5-phosphate. D-Ribulose 5-phosphate <=> D-Xylulose 5-phosphate (R01529, EC 5.1.3.1). Catalysed by ribulose-phosphate 3-epimerase: CRDC_00485.

Compounds on the reference map, across all species:
H2O; CO2; Pyruvate; Oxaloacetate; L-Alanine; L-Aspartate; Phosphoenolpyruvate; D-Fructose 6-phosphate; Glycerone phosphate; D-Ribose 5-phosphate; D-Glyceraldehyde 3-phosphate; (S)-Malate; 3-Phospho-D-glycerate; D-Ribulose 5-phosphate; D-Xylulose 5-phosphate; 3-Phospho-D-glyceroyl phosphate; D-Erythrose 4-phosphate; D-Fructose 1,6-bisphosphate; Sedoheptulose 1,7-bisphosphate; D-Ribulose 1,5-bisphosphate; Sedoheptulose 7-phosphate

Name of this pathway: Carbon fixation in photosynthetic organisms - Candidatus Carsonella ruddii DC
KEGG pathway cri00710
Class: Metabolism > Energy metabolism

Related pathways:
  Phenylalanine, tyrosine and tryptophan biosynthesis; Other carbon fixation pathways
